# Carbohydrate metabolism > gluconeogenesis > phosphoenolpyruvate carboxykinase

Organism: Tarenaya hassleriana
Source: MapMan bin assignment (PLAZA 5.0)

Genes assigned to this bin (3):
- THA.LOC104798690
- THA.LOC104798697
- THA.LOC104824928

Identifier: 3.10.1
Parent bin: Carbohydrate metabolism > gluconeogenesis
